# Biosynthesis of various other secondary metabolites - Archangium violaceum
KEGG pathway avm00997
Organism: Archangium violaceum (Prokaryotes > Bacteria > Myxococcota > Archangium)
The steps and any description are KEGG's general ones. This genome's genes are matched to them by orthology.
Class: Metabolism > Biosynthesis of other secondary metabolites

## Reactions
  Dimethylallyl diphosphate + Isopentenyl diphosphate <=> Diphosphate + Geranyl diphosphate (R01658, EC 2.5.1.1). Catalysed by geranylgeranyl diphosphate synthase, type I: JQX13_22160, JQX13_41420.
  Geranyl diphosphate + Isopentenyl diphosphate <=> Diphosphate + trans,trans-Farnesyl diphosphate (R02003, EC 2.5.1.10). Catalysed by geranylgeranyl diphosphate synthase, type I: JQX13_22160, JQX13_41420.
  trans,trans-Farnesyl diphosphate + Isopentenyl diphosphate <=> Diphosphate + Geranylgeranyl diphosphate (R02061, EC 2.5.1.29). Catalysed by geranylgeranyl diphosphate synthase, type I: JQX13_22160, JQX13_41420.
  2-Amino-4,5-dihydroxy-6-oxo-7-(phosphooxy)heptanoate => 3-Amino-4-hydroxybenzoate. 2-Amino-4,5-dihydroxy-6-oxo-7-(phosphooxy)heptanoate <=> 3-Amino-4-hydroxybenzoate + Orthophosphate + 2 H2O (R10469, EC 4.1.99.20). Catalysed by 3-amino-4-hydroxybenzoic acid synthase: JQX13_12295.
